Cytoskeleton organisation > actin and tubulin folding > CCT chaperonin folding complex > subunit eta (CCT7)
Phyllostachys edulis, MapMan bin assignment (PLAZA 5.0)

Identifier: 20.3.1.7
Parent bin: Cytoskeleton organisation > actin and tubulin folding > CCT chaperonin folding complex

Genes assigned to this bin (3):
- PH02Gene02106
- PH02Gene37056
- PH02Gene40413
